Organism: Massilia aurea. Proteins placed by automatic annotation (unreviewed entries).

Sub-pathway: protein N(6)-(lipoyl)lysine from octanoyl-[acyl-carrier-protein]
Step 1 of 2: lipoyl(octanoyl) transferase (EC 2.3.1.181). Genes: lipB (NM04_04795, A0A422QPE6), lipB (HD842_002576, A0A7W9X114)
  octanoyl-[ACP] + L-lysyl-[protein] = N(6)-octanoyl-L-lysyl-[protein] + holo-[ACP] + H(+) [RHEA:17665]
Step 2 of 2: lipoyl synthase (EC 2.8.1.8). Genes: lipA (NM04_04800, A0A422QPG3), lipA (HD842_002577, A0A7W9X117)
  [[Fe-S] cluster scaffold protein carrying a second [4Fe-4S](2+) cluster] + N(6)-octanoyl-L-lysyl-[protein] + 2 oxidized [2Fe-2S]-[ferredoxin] + 2 S-adenosyl-L-methionine + 4 H(+) = [[Fe-S] cluster scaffold protein] + N(6)-[(R)-dihydrolipoyl]-L-lysyl-[protein] + 4 Fe(3+) + 2 hydrogen sulfide + 2 5'-deoxyadenosine + 2 L-methionine + 2 reduced [2Fe-2S]-[ferredoxin] [RHEA:16585]

Pathway: protein lipoylation via endogenous pathway (protein modification) in Massilia aurea.
